Organism: Phanerochaete carnosa HHB-10118-sp. Proteins placed by automatic annotation (unreviewed entries).

Member: 2-methoxy-6-polyprenyl-1,4-benzoquinol methylase (EC 2.1.1.201). Genes: COQ5 (PHACADRAFT_262452, K5UQ96)
  a 2-methoxy-6-(all-trans-polyprenyl)benzene-1,4-diol + S-adenosyl-L-methionine = a 5-methoxy-2-methyl-3-(all-trans-polyprenyl)benzene-1,4-diol + S-adenosyl-L-homocysteine + H(+) [RHEA:28286]
Member: 3-demethylubiquinol 3-O-methyltransferase (EC 2.1.1.64); polyprenyldihydroxybenzoate methyltransferase (EC 2.1.1.114). Genes: COQ3 (PHACADRAFT_104382, K5ULC3)
  a 3-demethylubiquinol + S-adenosyl-L-methionine = a ubiquinol + S-adenosyl-L-homocysteine + H(+) [RHEA:44380]
  a 3-demethylubiquinone + S-adenosyl-L-methionine = a ubiquinone + S-adenosyl-L-homocysteine [RHEA:81215]
  a 3,4-dihydroxy-5-(all-trans-polyprenyl)benzoate + S-adenosyl-L-methionine = a 4-hydroxy-3-methoxy-5-(all-trans-polyprenyl)benzoate + S-adenosyl-L-homocysteine + H(+) [RHEA:44452]
Member: 4-hydroxybenzoate polyprenyltransferase (EC 2.5.1.39). Genes: PHACADRAFT_249878 (K5WJ58), PHACADRAFT_167688 (K5WMC1)
  an all-trans-polyprenyl diphosphate + 4-hydroxybenzoate = a 4-hydroxy-3-(all-trans-polyprenyl)benzoate + diphosphate [RHEA:44504]
Member: 3-demethoxyubiquinol 3-hydroxylase (EC 1.14.99.60). Genes: COQ7 (PHACADRAFT_121888, K5VWH3)
  a 5-methoxy-2-methyl-3-(all-trans-polyprenyl)benzene-1,4-diol + AH2 + O2 = a 3-demethylubiquinol + A + H2O [RHEA:50908]
Member: 4-hydroxy-3-methoxy-5-polyprenylbenzoate decarboxylase (EC 4.1.1.130). Genes: COQ4 (PHACADRAFT_194574, K5WDB0)
  a 4-hydroxy-3-methoxy-5-(all-trans-polyprenyl)benzoate + H(+) = a 2-methoxy-6-(all-trans-polyprenyl)phenol + CO2 [RHEA:81179]
Member: 4-hydroxy-3-polyprenylbenzoate 5-hydroxylase (EC 1.14.15.45); 2-methoxy-6-polyprenylphenol 4-hydroxylase (EC 1.14.15.46). Genes: COQ6 (PHACADRAFT_178811, K5VG58)
  a 4-hydroxy-3-(all-trans-polyprenyl)benzoate + 2 reduced [2Fe-2S]-[ferredoxin] + O2 + 2 H(+) = a 3,4-dihydroxy-5-(all-trans-polyprenyl)benzoate + 2 oxidized [2Fe-2S]-[ferredoxin] + H2O [RHEA:81195]
  a 2-methoxy-6-(all-trans-polyprenyl)phenol + 2 reduced [2Fe-2S]-[ferredoxin] + O2 + 2 H(+) = a 2-methoxy-6-(all-trans-polyprenyl)benzene-1,4-diol + 2 oxidized [2Fe-2S]-[ferredoxin] + H2O [RHEA:81183]
Other members. Genes: PHACADRAFT_89589 (K5X6J0)

Pathway: ubiquinone biosynthesis (cofactor biosynthesis) in Phanerochaete carnosa HHB-10118-sp.
